Galactose metabolism in Photobacterium phosphoreum
Subsystem of Photobacterium_phosphoreum_S48_bc43__testmultiplegenomes.RAST.fbamodel (TheMEMOLab/SalmonMicrobialGenomeAtlas_SMGA), a genome-scale metabolic model of Photobacterium phosphoreum. It holds 8 reactions and 15 genes.
The model file names no subsystems; reactions are grouped by the subsystem or pathway that their identifiers have in BiGG, VMH, KEGG or MetaCyc, so a group may be only a fragment of its pathway.

- ATP + D-Tagatose 6-phosphate ⇌ ADP + H+ + D-Tagatose 1,6-biphosphate in the cytosol_0. ATP:D-tagatose-6-phosphate 1-phosphotransferase (EC 2.7.1.11, 2.7.1.144, 2.7.1.56), encoded by Photobacterium_phosphoreum_S48_bc43__testmultiplegenomes.RAST.CDS.3370 or Photobacterium_phosphoreum_S48_bc43__testmultiplegenomes.RAST.CDS.3369.
- D-Tagatose 1,6-biphosphate ⇌ Glycerone-phosphate + Glyceraldehyde3-phosphate in the cytosol_0. D tagatose 1 6 bisphosphate D glyceraldehyde 3 phosphate lyase glycerone phosphate forming (EC 4.1.2.40), encoded by (Photobacterium_phosphoreum_S48_bc43__testmultiplegenomes.RAST.CDS.3631 or Photobacterium_phosphoreum_S48_bc43__testmultiplegenomes.RAST.CDS.3632) or Photobacterium_phosphoreum_S48_bc43__testmultiplegenomes.RAST.CDS.4863.
- UDP-glucose ⇌ UDP-galactose in the cytosol_0. UDPglucose 4-epimerase (EC 5.1.3.2), encoded by Photobacterium_phosphoreum_S48_bc43__testmultiplegenomes.RAST.CDS.4232 or Photobacterium_phosphoreum_S48_bc43__testmultiplegenomes.RAST.CDS.3847.
- UDP-glucose + D-Galactose 1-phosphate ⇌ UDP-galactose + Glucose-1-phosphate in the cytosol_0. UDPglucose:alpha-D-galactose-1-phosphate uridylyltransferase (EC 2.7.7.12), encoded by Photobacterium_phosphoreum_S48_bc43__testmultiplegenomes.RAST.CDS.2160.
- Dulcose + Protein N-pros-phosphohistidine ⇌ Galactitol 1-phosphate + Protein histidine in the cytosol_0. Protein-N(pai)-phosphohistidine:sugar N(pai)-phosphotransferase (EC 2.7.1.69), encoded by (Photobacterium_phosphoreum_S48_bc43__testmultiplegenomes.RAST.CDS.2730 or Photobacterium_phosphoreum_S48_bc43__testmultiplegenomes.RAST.CDS.3509) or Photobacterium_phosphoreum_S48_bc43__testmultiplegenomes.RAST.CDS.4091.
- H2O + N-Acetyl-D-galactosamine 6-phosphate ⇌ Acetate + D-Galactosamine 6-phosphate in the cytosol_0. N-Acetyl-D-galactosamine 6-phosphate amidohydrolase (EC 3.5.1.25), encoded by Photobacterium_phosphoreum_S48_bc43__testmultiplegenomes.RAST.CDS.4372 or Photobacterium_phosphoreum_S48_bc43__testmultiplegenomes.RAST.CDS.4856.
- ATP + Galactose → ADP + H+ + D-Galactose 1-phosphate in the cytosol_0. ATP:D-galactose 1-phosphotransferase (EC 2.7.1.6), encoded by Photobacterium_phosphoreum_S48_bc43__testmultiplegenomes.RAST.CDS.2159 or Photobacterium_phosphoreum_S48_bc43__testmultiplegenomes.RAST.CDS.2158.
- UTP + D-Galactose 1-phosphate → PPi + UDP-galactose in the cytosol_0. UTP alpha D galactose 1 phosphate uridylyltransferase (EC 2.7.7.10), encoded by Photobacterium_phosphoreum_S48_bc43__testmultiplegenomes.RAST.CDS.2160.